# Selenocompound metabolism - Methylovirgula sp. HY1
KEGG pathway mehy00450
Organism: Methylovirgula sp. HY1 (Prokaryotes > Bacteria > Alphaproteobacteria > Methylovirgula)
Projected from a reference pathway through KEGG orthologs, so not all of it need apply to this organism.
Only part of this genome's gene assignments is listed here.
Class: Metabolism > Metabolism of other amino acids

Reactions:
  L-Selenocysteine => L-Alanine + Hydrogen selenide. L-Selenocysteine + Reduced acceptor <=> Hydrogen selenide + L-Alanine + Acceptor (R03599, EC 4.4.1.16). Catalysed by cysteine desulfurase / selenocysteine lyase: sufS (MHY1_00938).
  Selenate => Adenylyl selenate. ATP + Selenate <=> Diphosphate + Adenylyl selenate (R04929, EC 2.7.7.4). Catalysed by bifunctional enzyme CysN/CysC: cysNC (MHY1_02718); sulfate adenylyltransferase subunit 2: cysD (MHY1_02719).
  L-Selenocystathionine => Selenohomocysteine. L-Selenocystathionine + H2O <=> Selenohomocysteine + Ammonia + Pyruvate (R04941, EC 4.4.1.13). Catalysed by cysteine-S-conjugate beta-lyase: metC (MHY1_00426).
  Selenohomocysteine => L-Selenomethionine. Selenohomocysteine + 5-Methyltetrahydropteroyltri-L-glutamate <=> L-Selenomethionine + Tetrahydropteroyltri-L-glutamate (R09365, EC 2.1.1.13). Catalysed by 5-methyltetrahydrofolate--homocysteine methyltransferase: metH (MHY1_03206).
  Selenite => Hydrogen selenide. Hydrogen selenide + 3 NADP+ + 3 H2O <=> Selenite + 3 NADPH + 5 H+ (R03596, EC 1.8.1.9). Catalysed by thioredoxin reductase (NADPH): trxB (MHY1_02419), MHY1_03198.
  Methylselenic acid => Methaneselenol. 2 NADPH + 2 H+ + Methylselenic acid <=> 2 NADP+ + 2 H2O + Methaneselenol (R09372, EC 1.8.1.9). Catalysed by thioredoxin reductase (NADPH): trxB, MHY1_03198.
